MapMan bin: Vesicle trafficking > target membrane tethering > HOPS/CORVET membrane tethering complexes > VPS11 component
Species: Galdieria sulphuraria
Database: MapMan bin assignment (Mercator4 X4, Ensembl Plants 39)
Identifier: 22.7.6.1
Parent bin: Vesicle trafficking > target membrane tethering > HOPS/CORVET membrane tethering complexes

Genes assigned to this bin (1):
- Gasu_25330 (vacuolar protein sorting 11-like protein)
